Organism: Chloroflexus aurantiacus J-10-fl. Proteins placed by automatic annotation (unreviewed entries).

Sub-pathway: (S)-3-hydroxy-3-methylglutaryl-CoA from (R)-mevalonate
Step 1 of 1: hydroxymethylglutaryl-CoA reductase (EC 1.1.1.88). Genes: Caur_0236 (A9WC96)
  (R)-mevalonate + 2 NAD(+) + CoA = (3S)-3-hydroxy-3-methylglutaryl-CoA + 2 NADH + 2 H(+) [RHEA:14833]

Pathway: (R)-mevalonate degradation (metabolic intermediate metabolism) in Chloroflexus aurantiacus J-10-fl.
